# Phytohormone action > abscisic acid > biosynthesis

Organism: Beta vulgaris
Source: MapMan bin assignment (PLAZA 5.0)

Phytohormone action > abscisic acid > biosynthesis > zeaxanthin epoxidase (ABA1) (1):
EL10Ac6g15742

Phytohormone action > abscisic acid > biosynthesis > neoxanthin synthase (ABA4) (1):
EL10Ac2g04567

Phytohormone action > abscisic acid > biosynthesis > neoxanthin biosynthesis cofactor (NXD1) (1):
EL10Ac6g13596

Phytohormone action > abscisic acid > biosynthesis > neoxanthin cleavage protein (3):
EL10Ac9g22815, EL10Ac4g08503, EL10Ac8g19664

Phytohormone action > abscisic acid > biosynthesis > xanthoxin oxidase (ABA2) (2):
EL10Ac3g05613, EL10Ac3g05614

Phytohormone action > abscisic acid > biosynthesis > xanthoxin oxidase molybdopterin sulfurase (ABA3) (1):
EL10Ac9g21866

Phytohormone action > abscisic acid > biosynthesis > abscisic aldehyde oxidase (1):
EL10Ac7g16249

Identifier: 11.1.1
Parent bin: Phytohormone action > abscisic acid
Child terms with annotated genes: Phytohormone action > abscisic acid > biosynthesis > zeaxanthin epoxidase (ABA1) (1); Phytohormone action > abscisic acid > biosynthesis > neoxanthin synthase (ABA4) (1); Phytohormone action > abscisic acid > biosynthesis > neoxanthin biosynthesis cofactor (NXD1) (1); Phytohormone action > abscisic acid > biosynthesis > neoxanthin cleavage protein (3); Phytohormone action > abscisic acid > biosynthesis > xanthoxin oxidase (ABA2) (2); Phytohormone action > abscisic acid > biosynthesis > xanthoxin oxidase molybdopterin sulfurase (ABA3) (1); Phytohormone action > abscisic acid > biosynthesis > abscisic aldehyde oxidase (1)
